Cell cycle organisation > mitosis and meiosis > meiotic recombination > meiotic double strand break processing > MRE11-RAD50-NBS1 (MRN) complex > component NBS1
Oryza alta, MapMan bin assignment (PLAZA 5.0)

Identifier: 13.3.5.3.1.3
Parent bin: Cell cycle organisation > mitosis and meiosis > meiotic recombination > meiotic double strand break processing > MRE11-RAD50-NBS1 (MRN) complex

Genes assigned to this bin (3):
- GWHGAZTO061453
- GWHGAZTO061452
- GWHGAZTO009116
